One subsystem of AGORA2 Prevotella buccalis DNF00853, a genome-scale metabolic model of Prevotella buccalis DNF00853, version 2.01: 12 reactions and 9 genes.
Reactions are grouped by the subsystem they have in other AGORA2 strains.

- ATP + 2-deoxy-D-ribose => 2-deoxy-D-ribose 5-phosphate(2-) + ADP + proton in the cytoplasm. Deoxyribokinase (EC 2.7.1.15), encoded by HMPREF2137_RS06880. Rhea 30874; KEGG R02750; MetaNetX MNXR97781.
- 2-deoxy-D-ribose 5-phosphate(2-) <=> Acetaldehyde + Glyceraldehyde 3-phosphate in the cytoplasm. 2-Deoxy-D-ribose-5-phosphate acetaldehyde-lyase (EC 4.1.2.4), encoded by HMPREF2137_RS06995. MetaNetX MNXR50871.
- 2-Dehydro-3-deoxy-D-gluconate 6-phosphate <=> Glyceraldehyde 3-phosphate + Pyruvate in the cytoplasm. 2-dehydro-3-deoxy-D-gluconate-6-phosphate (EC 4.1.2.14), encoded by HMPREF2137_RS02600 and HMPREF2137_RS02600. MetaNetX MNXR55318.
- Glyceraldehyde 3-phosphate + Sedoheptulose 7-phosphate <=> D-Erythrose 4-phosphate + D-Fructose 6-phosphate in the cytoplasm. Transaldolase (EC 2.2.1.2), no gene assigned. KEGG R01827; MetaNetX MNXR104715.
- Sedoheptulose 1,7-bisphosphate <=> Dihydroxyacetone phosphate + D-Erythrose 4-phosphate in the cytoplasm. Sedoheptulose 1,7-bisphosphate D-glyceraldehyde-3-phosphate-lyase (EC 4.1.2.13), encoded by HMPREF2137_RS09455. MetaNetX MNXR2186.
- D-Erythrose 4-phosphate + D-xylulose 5-phosphate(2-) <=> D-Fructose 6-phosphate + Glyceraldehyde 3-phosphate in the cytoplasm. Transketolase (EC 2.2.1.1), encoded by HMPREF2137_RS01750. KEGG R01830; MetaNetX MNXR104869.
- alpha-D-Ribose 5-phosphate + D-xylulose 5-phosphate(2-) <=> Glyceraldehyde 3-phosphate + Sedoheptulose 7-phosphate in the cytoplasm. Transketolase (EC 2.2.1.1), encoded by HMPREF2137_RS01750. MetaNetX MNXR104868.
- ATP + Sedoheptulose 7-phosphate => ADP + proton + Sedoheptulose 1,7-bisphosphate in the cytoplasm. ATPSedoheptulose 7-phosphate 1-phosphotransferase (EC 2.7.1.11), encoded by HMPREF2137_RS01910. MetaNetX MNXR4174.
- ATP + D-ribose => ADP + proton + alpha-D-Ribose 5-phosphate in the cytoplasm. Ribokinase (EC 2.7.1.15), encoded by HMPREF2137_RS06880. MetaNetX MNXR103431.
- ATP + alpha-D-Ribose 5-phosphate <=> AMP + proton + 5-Phospho-alpha-D-ribose 1-diphosphate in the cytoplasm. Phosphoribosylpyrophosphate Synthetase (EC 2.7.6.1), encoded by HMPREF2137_RS08855. MetaNetX MNXR103215.
- alpha-D-Ribose 5-phosphate <=> D-ribulose 5-phosphate(2-) in the cytoplasm. Ribose-5-Phosphate Isomerase (EC 5.3.1.6), encoded by HMPREF2137_RS01745. MetaNetX MNXR104084.
- D-ribulose 5-phosphate(2-) <=> D-xylulose 5-phosphate(2-) in the cytoplasm. Ribulose 5-Phosphate 3-Epimerase (EC 5.1.3.1), encoded by HMPREF2137_RS05490. KEGG R01529; MetaNetX MNXR104083.

Subsystem: Pentose phosphate pathway